Galactose metabolism in Salipiger mucosus DSM 16094

Class: Carbohydrate metabolism. Proteins placed by automatic annotation (unreviewed entries).

Member: UDP-glucose 4-epimerase (EC 5.1.3.2). Genes: Salmuc_04065 (S9RWD6)
  UDP-alpha-D-glucose = UDP-alpha-D-galactose [RHEA:22168]
